Cysteine biosynthesis in Furfurilactobacillus rossiae L1

Genome GCF_013394005.1 (Bacilli); 2 of 8 orthologous groups present.

- CysE, Serine acetyltransferase (COG1045; EC 2.3.1.30): LROSL1_RS02125 (WP_017260732.1, 190 aa), LROSL1_RS12705 (WP_178914833.1, 175 aa)
  L-serine + acetyl-CoA = O-acetyl-L-serine + CoA
- CysK, Cysteine synthase (COG0031; EC 2.5.1.47): LROSL1_RS02130 (WP_178913583.1, 305 aa)
  O-acetyl-L-serine + hydrogen sulfide = L-cysteine + acetate
Not found in this genome: CysN (COG2895), MET3 (COG2046), CysC (COG0529), CysH (COG0175), CysJ (COG0369), CysI (COG0155)
